Phytohormone action > abscisic acid > perception and signalling > perception modulator (SOAR)
Lotus japonicus, MapMan bin assignment (PLAZA 5.0)

Identifier: 11.1.2.7
Parent bin: Phytohormone action > abscisic acid > perception and signalling

Genes assigned to this bin (1):
- Lj4g0023207
